PHAs Metabolism in Marinomonas mediterranea MMB 1
Subsystem of EMBL GEMs Marinomonas mediterranea MMB 1, a genome-scale metabolic model of Marinomonas mediterranea MMB 1. It holds 10 reactions and 1 gene.
The model file names no subsystems; reactions are grouped by the subsystem or pathway that their identifiers have in BiGG, VMH, KEGG or MetaCyc, so a group may be only a fragment of its pathway.

1. 3 Hydroxyacyl ACPCoA Transacylase
   (R)-3-Hydroxydecanoyl-[acyl-carrier protein] + Coenzyme A ⇌ Acyl carrier protein + (R)-Hydroxydecanoyl-CoA  (cytosol)

2. 3 Hydroxyacyl ACPCoA Transacylase
   (R)-3-Hydroxydodecanoyl-[acyl-carrier protein] + Coenzyme A ⇌ Acyl carrier protein + (R)-3-Hydroxydodecanoyl-CoA  (cytosol)

3. 3 Hydroxyacyl ACPCoA Transacylase
   (R)-3-Hydroxytetradecanoyl-[acyl-carrier protein] + Coenzyme A ⇌ Acyl carrier protein + (R)-3-hydroxytetradecanoyl-coa  (cytosol)

4. 3 Hydroxyacyl ACPCoA Transacylase
   (R)-3-Hydroxyhexanoyl-[acyl-carrier protein] + Coenzyme A ⇌ Acyl carrier protein + (R)-Hydroxyhexanoyl-CoA  (cytosol)

5. 3 Hydroxyacyl ACPCoA Transacylase
   (R)-3-Hydroxyoctanoyl-[acyl-carrier protein] + Coenzyme A ⇌ Acyl carrier protein + (R)-Hydroxyoctanoyl-CoA  (cytosol)

6. 3R  3 Hydroxyacyl CoANADP oxidoreductase, EC 1.1.1.36
   3-Oxooctanoyl-CoA + H+ + Nicotinamide adenine dinucleotide phosphate - reduced ⇌ Nicotinamide adenine dinucleotide phosphate + (R)-Hydroxyoctanoyl-CoA  (cytosol)
   Genes: WP_013661162.1

7. 3R  3 Hydroxyacyl CoANADP oxidoreductase, EC 1.1.1.36
   3-Oxohexanoyl-CoA + H+ + Nicotinamide adenine dinucleotide phosphate - reduced ⇌ Nicotinamide adenine dinucleotide phosphate + (R)-Hydroxyhexanoyl-CoA  (cytosol)
   Genes: WP_013661162.1

8. 3R  3 Hydroxyacyl CoANADP oxidoreductase, EC 1.1.1.36
   3-Oxotetradecanoyl-CoA + H+ + Nicotinamide adenine dinucleotide phosphate - reduced ⇌ Nicotinamide adenine dinucleotide phosphate + (R)-3-hydroxytetradecanoyl-coa  (cytosol)
   Genes: WP_013661162.1

9. R  Hydroxyacyl CoANADP oxidoreductase
   3-Oxododecanoyl-CoA + H+ + Nicotinamide adenine dinucleotide phosphate - reduced ⇌ Nicotinamide adenine dinucleotide phosphate + (R)-3-Hydroxydodecanoyl-CoA  (cytosol)
   Genes: WP_013661162.1

10. 3R  3 Hydroxyacyl CoANADP oxidoreductase, EC 1.1.1.36
   3-Oxodecanoyl-CoA + H+ + Nicotinamide adenine dinucleotide phosphate - reduced ⇌ Nicotinamide adenine dinucleotide phosphate + (R)-Hydroxydecanoyl-CoA  (cytosol)
   Genes: WP_013661162.1